AGORA2 Campylobacter upsaliensis RM3195: Methane metabolism
Organism: Campylobacter upsaliensis RM3195
3 reactions and 2 genes.

1. alpha,beta-Dihydroxyethyl-TPP:formaldehyde glycolaldehydetransferase
   alpha,beta-Dihydroxyethyl-ThDP + formaldehyde <=> glycerone + proton + Thiamine diphosphate  (cytosol)
   Genes: WP_004276356.1

2. D-Xylulose-5-phosphate:formaldehyde glycolaldehydetransferase
   formaldehyde + D-xylulose 5-phosphate(2-) <=> glycerone + Glyceraldehyde 3-phosphate  (cytosol)
   Genes: WP_004276356.1

3. 5,10-Methylenetetrahydromethanopterin: NADP+ Oxidoreductase
   5,10-Methylenetetrahydromethanopterin + Nicotinamide adenine dinucleotide phosphate <=> 5,10-Methenyl-5,6,7,8-tetrahydromethanopterin + Nicotinamide adenine dinucleotide phosphate - reduced  (cytosol)
   Genes: WP_039882842.1